MapMan bin: Protein degradation > peptide tagging > Ubiquitin (UBQ)-anchor addition (ubiquitylation) > UBQ-ligase E3 activities > Cullin-based ubiquitylation complexes > SKP1-CUL1-FBX (SCF) E3 ligase complexes > RBX1 UBQ-E2-recruiting component
Species: Cyanidioschyzon merolae
Database: MapMan bin assignment (Mercator4 X4, Ensembl Plants 39)
Identifier: 19.4.1.5.4.1.3
Parent bin: Protein degradation > peptide tagging > Ubiquitin (UBQ)-anchor addition (ubiquitylation) > UBQ-ligase E3 activities > Cullin-based ubiquitylation complexes > SKP1-CUL1-FBX (SCF) E3 ligase complexes

Genes assigned to this bin (1):
- CYME_CMQ353C (ring-box protein 1)
